Organism: Calamus simplicifolius
Source: MapMan bin assignment (PLAZA 5.0)

Genes assigned to this bin (2):
- CALSI_Maker00007991
- CALSI_Maker00050215

MapMan bin: Photosynthesis > photophosphorylation > photosystem II > PS-II complex > oxygen-evolving center (OEC) extrinsic components > component OEC33/PsbO
Identifier: 1.1.1.2.2.1
Parent bin: Photosynthesis > photophosphorylation > photosystem II > PS-II complex > oxygen-evolving center (OEC) extrinsic components
